Organism: Saccharothrix variisporea. Proteins placed by automatic annotation (unreviewed entries).

Sub-pathway: menaquinol from 1,4-dihydroxy-2-naphthoate
Step 1 of 2: 1,4-dihydroxy-2-naphthoate polyprenyltransferase (EC 2.5.1.74). Genes: menA (DFJ66_5299, A0A495XDC2)
  an all-trans-polyprenyl diphosphate + 1,4-dihydroxy-2-naphthoate + H(+) = a 2-demethylmenaquinol + CO2 + diphosphate [RHEA:26478]
Step 2 of 2: demethylmenaquinone methyltransferase (EC 2.1.1.163). Genes: menG (DFJ66_5318, A0A495XFL6)
  a 2-demethylmenaquinol + S-adenosyl-L-methionine = a menaquinol + S-adenosyl-L-homocysteine + H(+) [RHEA:42640]

Not placed at a step:
Member: o-succinylbenzoate synthase (EC 4.2.1.113). Genes: menC (DFJ66_4332, A0A495XD59)
  (1R,6R)-6-hydroxy-2-succinyl-cyclohexa-2,4-diene-1-carboxylate = 2-succinylbenzoate + H2O [RHEA:10196]
Member: 2-succinyl-5-enolpyruvyl-6-hydroxy-3-cyclohexene-1-carboxylic-acid synthase (EC 2.2.1.9). Genes: menD (DFJ66_5303, A0A495XBX3)
  isochorismate + 2-oxoglutarate + H(+) = 5-enolpyruvoyl-6-hydroxy-2-succinyl-cyclohex-3-ene-1-carboxylate + CO2 [RHEA:25593]
Member: 1,4-dihydroxy-2-naphthoyl-CoA synthase (EC 4.1.3.36). Genes: menB (DFJ66_5302, A0A495XCL0)
  2-succinylbenzoyl-CoA + H(+) = 1,4-dihydroxy-2-naphthoyl-CoA + H2O [RHEA:26562]
Other members. Genes: DFJ66_6025 (A0A495XE12)

Pathway: menaquinone biosynthesis (quinol/quinone metabolism) in Saccharothrix variisporea.
